One subsystem of 2740518.4 (emmamglass/ProbioticsAndWomensHealth), a genome-scale metabolic model of Pseudomonas faucium: 17 reactions and 33 genes.
The model file names no subsystems; reactions are grouped by the subsystem or pathway that their identifiers have in BiGG, VMH, KEGG or MetaCyc, so a group may be only a fragment of its pathway.
Identifiers like ppt:PPS_4878 are KEGG genes, often of other species, which seem to stand in for this genome's matching genes.

- 4-Imidazolone-5-propanoate <=> Urocanate + H2O in the cytosol. 4,5-Dihydro-4-oxo-5-imidazolepropanoate hydro-lyase (EC 4.2.1.49), encoded by ppt:PPS_4878 or psv:PVLB_02000 or kpm:KPHS_16210.
- 3-Methylhistamine + H2O + O2 => Methylimidazoleacetaldehyde + NH3 + H2O2 in the cytosol. N-Methylhistamine:Oxygen Oxidoreductase (Deaminating) (Copper-Containing) (EC 1.4.3.4), encoded by ppuh:B479_24380.
- ATP + PRPP => Phosphoribosyl-ATP + PPi + H+ in the cytosol. Phosphoribosyladenosine Triphosphate:Pyrophosphate Phosphoribosyltransferase (EC 2.4.2.17), encoded by ppw:PputW619_4250 or ppw:PputW619_4681.
- H2O + Phosphoribosyl-ATP => PPi + 2 H+ + Phosphoribosyl-AMP in the cytosol. Phosphoribosyl-Atp Pyrophosphatase (EC 3.6.1.31), encoded by psw:LK03_03740.
- Phosphoribosyl-AMP + H2O <=> phosphoribosylformiminoaicar-phosphate in the cytosol. 1-(5-phospho-D-ribosyl)-AMP 1,6-hydrolase (EC 3.5.4.19), encoded by psv:PVLB_02115.
- phosphoribosylformiminoaicar-phosphate <=> phosphoribulosylformimino-AICAR-phosphate in the cytosol. 1-(5-Phosphoribosyl)-5-[(5-Phosphoribosylamino)Methylideneamino]Imidazole-4-Carboxamide Ketol-Isomerase (EC 5.3.1.16), encoded by rpa:RPA0312 or pput:L483_01490.
- phosphoribulosylformimino-AICAR-phosphate + L-Glutamine => D-erythro-imidazol-glycerol-phosphate + L-Glutamate + H+ + AICAR in the cytosol. GLUTAMIDOTRANS-RXN (EC 2.4.2.-, 4.1.3.-, 4.3.2.10), encoded by pen:PSEEN5191 or pput:L483_01480 or rsy:RSUY_05230.
- imidazole acetol-phosphate + L-Glutamate <=> L-histidinol-phosphate + 2-Oxoglutarate in the cytosol. 5-Amino-2-oxopentanoate:2-oxoglutarate aminotransferase (EC 2.6.1.9), encoded by ppw:PputW619_4248.
- Formamide + L-Glutamate => N-Formimino-L-glutamate + H2O in the cytosol. N-Formimino-L-glutamate formiminohydrolase (EC 3.5.3.8), encoded by palk:PSAKL28_20410.
- N-Formimino-L-glutamate + H2O <=> N-Formyl-L-glutamate + NH3 in the cytosol. N-Formimino-L-glutamate iminohydrolase (EC 3.5.3.13), encoded by ppuh:B479_24645 or mno:Mnod_1040.
- N-Formyl-L-glutamate + H2O <=> L-Glutamate + Formate in the cytosol. N-Formyl-L-glutamate amidohydrolase (EC 3.5.1.68), encoded by ppt:PPS_4874.
- D-erythro-imidazol-glycerol-phosphate => H2O + imidazole acetol-phosphate in the cytosol. D-erythro-1-(Imidazol-4-yl)glycerol 3-phosphate hydro-lyase (EC 4.2.1.19), encoded by pput:L483_01475.
- Imidazole acetaldehyde + H2O + NAD <=> 4-Imidazoleacetate + NADH + 2 H+ in the cytosol. Imidazole acetaldehyde:NAD+ oxidoreductase (EC 1.2.1.3), encoded by ppu:PP_5258 or palk:PSAKL28_23970 or bxe:Bxe_A0172 or care:LT85_0521 or cnc:CNE_BB1p05400 or rfr:Rfer_1025.
- L-Histidinol + NAD <=> NADH + H+ + L-Histidinal in the cytosol. Histidinol dehydrogenase (EC 1.1.1.23), encoded by cdf:CD630_15820 or ppt:PPS_0994 or bcv:Bcav_2396.
- L-Histidinal + H2O + NAD <=> L-Histidine + NADH + 2 H+ in the cytosol. Histidinal dehydrogenase (EC 1.1.1.23), encoded by cdf:CD630_15820 or ppt:PPS_0994 or bcv:Bcav_2396.
- L-Histidine => Urocanate + NH3 in the cytosol. L-Histidine Ammonia-Lyase (Urocanate-Forming) (EC 4.3.1.3), encoded by psv:PVLB_02025 or cof:FOZ74_06770 or psv:PVLB_02020 or psv:PVLB_01770.
- H2O + 4-Imidazolone-5-propanoate => N-Formimino-L-glutamate in the cytosol. 4-imidazolone-5-propanoate amidohydrolase (EC 3.5.2.7), encoded by ppt:PPS_4875.

Subsystem: Histidine metabolism